A KEGG organism pathway
Organism: Bacillus pseudomycoides 219298 (Prokaryotes > Bacteria > Bacilli > Bacillus)
Derived from the reference map by orthology, which does not show that the pathway is active here.

Interactions and regulation (reference wiring, genes placed by orthology)
* luxS is linked to R-THMF (relation type not given).
* R-THMF is linked to DJ92_61 [lsrR] (relation type not given).
* DJ92_61 [lsrR] represses expression of ccmA, lsrB, DJ92_59 [lsrC], DJ92_58 [lsrD], DJ92_64 [lsrF], lsrK and DJ92_61 [lsrR].

Genes
* luxS (DJ92_1892): S-ribosylhomocysteine lyase [K07173; EC 4.4.1.21]
* hfq (DJ92_384): RNA chaperone Hfq [K03666]
* hfq (DJ92_5619): RNA chaperone Hfq [K03666]
* hfq (DJ92_5654): RNA chaperone Hfq [K03666]
* hfq (DJ92_690): RNA chaperone Hfq [K03666]
* trpE (DJ92_3862): anthranilate synthase component I [K01657; EC 4.1.3.27]
* DJ92_3863: glutamine amidotransferase of anthranilate synthase/aminodeoxychorismate synthase family protein [K01658; EC 4.1.3.27]
* lsrB (DJ92_57): autoinducer 2-binding protein lsrB [K10555]
* DJ92_59: branched-chain amino acid transport system / permease component family protein [K10556]
* DJ92_58: branched-chain amino acid transport system / permease component family protein [K10557]
* ccmA (DJ92_60): heme ABC exporter, ATP-binding protein CcmA [K10558]
* lsrK (DJ92_62): autoinducer 2 kinase LsrK [K11216; EC 2.7.1.189]
* DJ92_61: putative sugar-binding domain protein [K11531]
* DJ92_64: deoC/LacD aldolase family protein [K08321; EC 2.3.1.245]
* DJ92_4493: putative substrate binding protein of ABC transporter system [K01999]
* DJ92_4496: branched-chain amino acid transport system / permease component family protein [K01997]
* DJ92_4497: branched-chain amino acid transport system / permease component family protein [K01998]
* DJ92_4494: ABC transporter family protein [K01995]
* DJ92_4495: ABC transporter family protein [K01996]
* aiiA (DJ92_391): N-acyl homoserine lactonase AiiA [K13075; EC 3.1.1.81]
* DJ92_1619: AMP-binding enzyme family protein [K01897; EC 6.2.1.3]
* DJ92_3729: AMP-binding enzyme family protein [K01897; EC 6.2.1.3]
* ribD (DJ92_1208): riboflavin biosynthesis protein RibD [K11752; EC 3.5.4.26, 1.1.1.193]
* DJ92_375: hypothetical protein [K09936]
* alv (DJ92_2076): alveolysin [K11031]
* alv (DJ92_3581): alveolysin [K11031]
* alv (DJ92_5501): alveolysin [K11031]
* DJ92_3176: response regulator [K14983]
* DJ92_3797: bacterial extracellular solute-binding s, 5 Middle family protein [K15580]
* DJ92_4424: bacterial extracellular solute-binding s, 5 Middle family protein [K15580]
* DJ92_4592: bacterial extracellular solute-binding s, 5 Middle family protein [K15580]
* DJ92_5318: bacterial extracellular solute-binding s, 5 Middle family protein [K15580]
* DJ92_553: bacterial extracellular solute-binding s, 5 Middle family protein [K15580]
* DJ92_554: bacterial extracellular solute-binding s, 5 Middle family protein [K15580]
* DJ92_555: bacterial extracellular solute-binding s, 5 Middle family protein [K15580]
* DJ92_3798: binding--dependent transport system inner membrane component family protein [K15581]
* DJ92_3799: binding--dependent transport system inner membrane component family protein [K15582]
* DJ92_3800: hypothetical protein [K15583]
* DJ92_3801: ABC transporter family protein [K10823]
* DJ92_2791: bacterial extracellular solute-binding s, 5 Middle family protein [K02035]
* DJ92_2823: bacterial extracellular solute-binding s, 5 Middle family protein [K02035]
* DJ92_3803: bacterial extracellular solute-binding s, 5 Middle family protein [K02035]
* DJ92_2824: binding--dependent transport system inner membrane component family protein [K02033]
* DJ92_3393: binding--dependent transport system inner membrane component family protein [K02033]
* DJ92_1916: binding--dependent transport system inner membrane component family protein [K02034]
* DJ92_2825: binding--dependent transport system inner membrane component family protein [K02034]
* DJ92_3394: binding--dependent transport system inner membrane component family protein [K02034]
* DJ92_4649: binding--dependent transport system inner membrane component family protein [K02034]
* DJ92_2826: hypothetical protein [K02031]
* DJ92_2827: hypothetical protein [K02032]
* yidC (DJ92_2115): membrane insertase, YidC/Oxa1 family domain protein [K03217]
* yidC (DJ92_2581): membrane insertase, YidC/Oxa1 family domain protein [K03217]
* DJ92_5771: hypothetical protein [K01318; EC 3.4.21.19]
* DJ92_2300: comK family protein [K02250]
* DJ92_3749: comK family protein [K02250]
* secDF (DJ92_1510): export membrane protein secDF [K12257]
* secE (DJ92_2702): preprotein translocase, SecE subunit [K03073]
* secG (DJ92_2177): preprotein translocase, SecG subunit [K03075]
* secY (DJ92_2737): preprotein translocase, SecY subunit [K03076]
* secY (DJ92_5124): preprotein translocase, SecY subunit [K03076]
* yajC (DJ92_1515): preprotein translocase, YajC subunit [K03210]
* secA (DJ92_2242): preprotein translocase, SecA subunit [K03070; EC 7.4.2.8]
* ftsY (DJ92_934): signal recognition particle-docking protein FtsY [K03110]
* ffh (DJ92_932): signal recognition particle protein [K03106; EC 3.6.5.4]
* DJ92_848: tetratricopeptide repeat family protein [K06361; EC 3.1.-.-]

Compounds on the reference map, across all species
Oxygen; Orthophosphate; Sulfate; Succinate semialdehyde; 4-Aminobutanoate; L-Noradrenaline; L-Adrenaline; L-Fucose; N-Butyryl-L-homoserine lactone; N-(3-Oxooctanoyl)homoserine lactone; N-Heptanoylhomoserine lactone; N-(3-Hydroxy-7-cis-tetradecenoyl)homoserine lactone; 2-Heptyl-3-hydroxy-quinolone; AI-2; 3',5'-Cyclic diGMP; CAI-1; N-Acyl-L-homoserine lactone; cis-11-Methyl-2-dodecenoic acid; 2-Heptyl-4(1H)-quinolone; N-(4-Coumaroyl)-L-homoserine lactone; (4S)-4-Hydroxy-5-phosphooxypentane-2,3-dione; N-(3-Hydroxybutanoyl)-L-homoserine lactone; N-Hexanoyl-L-homoserine lactone; N-(3-Oxohexanoyl)-L-homoserine lactone; N-Octanoyl-L-homoserine lactone; N-3-Hydroxyoctanoyl-L-homoserine lactone; N-3-Oxo-dodecanoyl-L-homoserine lactone; cis-2-Dodecenoic acid; AIP-1; CSP; CSP; Blp; SHP2; SHP3; cCF10; iCF10; cAD1; iAD1; ComX pheromone; PhrA pentapeptide; PhrC pentapeptide; PhrE pentapeptide; PhrF pentapeptide; PhrG pentapeptide; PhrH pentapeptide; PhrK pentapeptide; NprX peptide; PapR peptide; AIP-2; AIP-3; AIP-4; AgrD peptide; AgrD1 peptide; GBAP; R-THMF

The pathway described above: Quorum sensing - Bacillus pseudomycoides 219298
KEGG pathway bmyc02024
Class: Cellular Processes > Cellular community - prokaryotes

Quorum sensing (QS) is a regulatory system that allows bacteria to share information about cell density and adjust gene expression accordingly. All QS bacteria produce and release chemical signal molecules called autoinducers (AIs) that increase in concentration as a function of cell density. The most commonly studied AIs belong to one of the following three categories: acylated homoserine lactones, also referred to as AI-1, used by Gram-negative bacteria; peptide signals, used by Gram-positive bacteria; and AI-2, used by both Gram-negative and Gram-positive bacteria. QS can be divided into at least 4 steps: production of AIs by the bacterial cell; release of AIs, either actively or passively, into the surrounding environment; recognition of AIs by specific receptors; and leading to changes in gene regulation once they exceed a threshold concentration. The processes controlled by QS include virulence, competence, conjugation, antibiotic production, motility, sporulation, and biofilm formation.

Related pathways
* Phenazine biosynthesis; Flagellar assembly
